Tuberculosis - Lemur catta (Ring-tailed lemur)
KEGG pathway lcat05152
Organism: Lemur catta (Ring-tailed lemur) (Eukaryotes > Animals > Mammals > Primates)
Projected from a reference pathway through KEGG orthologs, so not all of it need apply to this organism.
Class: Human Diseases > Infectious disease: bacterial

Tuberculosis, or TB, is an infectious disease caused by Mycobacterium tuberculosis. One third of the world's population is thought to be infected with TB. About 90% of those infected result in latent infections, and about 10% of latent infections develop active diseases when their immune system is impaired due to the age, other diseases such as AIDS or exposure to immunosuppressive drugs. TB is transmitted through the air and primarily attacks the lungs, then it can spread by the circulatory system to other parts of body. Once TB bacilli have entered the host by the respiratory route and infected macrophages in the lungs, they interfere with phagosomal maturation, antigen presentation, apoptosis and host immune system to establish persistent or latent infection.

## Interactions and regulation (reference wiring, genes placed by orthology)
Key: -> activation, -| inhibition, => induced expression, =| repressed expression, --- binding, -+- dissociation, ..> indirect effect, -/- lost interaction, ... state change.
TNF -> TNFRSF1A
TNFRSF1A -> FADD
the complex of TRADD + FADD -> CASP8
CASP8 -> CASP10; BID; CASP3
BID -> BAX (indirect effect)
BAX -> the complex of 123638028 [CYC] group (123638028 [CYC], 123645426 [CYC], 123638197 [CYC], 123639916 [CYC], 123647359 [CYC], 123650585 [CYC], 123620171 [CYC], 123643690 [CYC]) + APAF1 + CASP9 (indirect effect)
the complex of 123638028 [CYC] group + APAF1 + CASP9 -> CASP3
IFNG -> IFNGR1
IFNGR2 -> JAK1/JAK2
JAK1/JAK2 -> STAT1 (phosphorylation)
STAT1 => 123632375 [CIITA]; NOS2
123632375 [CIITA] -> RFX5/RFXANK/RFXAP; NFYA/NFYB/NFYC; CREB1
CREB1 => 123631796 [MHC2] group (123631796 [MHC2], 123631797 [MHC2], 123631798 [MHC2], 123631799 [MHC2], 123631804 [MHC2], 123631807 [MHC2], 123631808 [MHC2], 123631809 [MHC2], 123631812 [MHC2], 123631813 [MHC2], 123631814 [MHC2]); CD74
NFYA/NFYB/NFYC => 123631796 [MHC2] group; CD74
RFX5/RFXANK/RFXAP => 123631796 [MHC2] group; CD74
Calcium cation -> CASP9; CAMK2A group (CAMK2A, CAMK2B, CAMK2G, CAMK2D) (indirect effect)
CAMK2A group -> STAT1 (phosphorylation)
AKT2/AKT3/AKT1 -| BAD (phosphorylation)
BAD -+- BCL2
BCL2 -| the complex of 123638028 [CYC] group + APAF1 + CASP9 (indirect effect)
123638028 [CYC] group -> CASP3
Mycobacterial trehalose dimycolate/Trehalose-6,6'-dibehenate -> CLEC4E
IL10 -> the complex of IL10RA + IL10RB
the complex of IL10RA + IL10RB -| CTSS
CTSS -> RFX5/RFXANK/RFXAP; NFYA/NFYB/NFYC (indirect effect)
CTSS -> CREB1
the complex of CLEC4E + FCER1G -> SYK
SYK -> CARD9
the complex of CLEC7A + SRC -> SYK
the complex of CARD9 + MALT1 + BCL10 -> NFKB1/RELA (indirect effect)
NFKB1/RELA => CEBPB/CEBPG; NOS2; TNF; IL6; IL12A/IL12B; IL18; IL23A; IL1A/IL1B
CEBPB/CEBPG -| 123632375 [CIITA]
Lipoarabinomannan -> the complex of TLR2 + 123637364 [TLR1]/123637365 [TLR6]
the complex of TLR2 + 123637364 [TLR1]/123637365 [TLR6] -> MYD88
Triacylated phosphatidyl-myo-inositol dimannoside/Tetraacylated phosphatidyl-myo-inositol dimannoside/Triacylated phosphatidyl-myo-inositol hexamannoside -> the complex of TLR2 + 123637364 [TLR1]/123637365 [TLR6]
Lipomannan -> the complex of TLR2 + 123637364 [TLR1]/123637365 [TLR6]
CD14 -> TLR2
the complex of MYD88 + TIRAP -> IRAK4; FADD
the complex of MYD88 + TIRAP -> 123639587 [CYP27B1]; VDR (indirect effect)
IRAK4 -> IRAK1/IRAK2
IRAK1/IRAK2 -> TRAF6
TRAF6 -> NFKB1/RELA; MAPK14 group (MAPK14, MAPK13, MAPK12, MAPK11); MAPK3/MAPK1; MAPK9/MAPK8/MAPK10 (indirect effect)
MAPK14 group => NOS2; TNF; IL6; IL12A/IL12B; IL18; IL23A; IL1A/IL1B (indirect effect)
MAPK9/MAPK8/MAPK10 => NOS2; TNF; IL6; IL12A/IL12B; IL18; IL23A; IL1A/IL1B (indirect effect)
MAPK3/MAPK1 => NOS2; TNF; IL6; IL12A/IL12B; IL18; IL23A; IL1A/IL1B (indirect effect)
VDR -> CAMP (indirect effect)
NOD2 -> RIPK2
RIPK2 -> NFKB1/RELA; MAPK14 group; MAPK3/MAPK1; MAPK9/MAPK8/MAPK10 (indirect effect)
HSPA9 -> the complex of TLR2 + 123637364 [TLR1]/123637365 [TLR6]; TLR4
TLR4 -> MYD88
HSPD1 -> TLR4
Lipopolysaccharide -> TLR4
Mannose-capped lipoarabinomannan -| the complex of TLR2 + 123637364 [TLR1]/123637365 [TLR6]
CD14 -> TLR4
RHOA/123643616 [RHOA] -> RAF1 (phosphorylation)
RAF1 -> NFKB1/RELA (phosphorylation)
TLR9 -> MYD88
MYD88 => 123645632 [IFNA] group (123645632 [IFNA], 123645638 [IFNA], 123645752 [IFNA], 123645754 [IFNA], 123645755 [IFNA], 123645758 [IFNA], 123646712 [IFNA]); IFNB1 (indirect effect)
Triacylated phosphatidyl-myo-inositol hexamannoside/Tetraacylated phosphatidyl-myo-inositol hexamannoside -> 123635417 [CLEC4L_M]/123635437 [CLEC4L_M]
123635417 [CLEC4L_M]/123635437 [CLEC4L_M] --- the complex of ARHGEF12 + RHOA/123643616 [RHOA]; the complex of LSP1 + KSR1 + PLK3
123635417 [CLEC4L_M]/123635437 [CLEC4L_M] -> IL10; TGFB1/TGFB2/TGFB3 (indirect effect)
the complex of LSP1 + KSR1 + PLK3 --- RAF1
Lipomannan -> 123635417 [CLEC4L_M]/123635437 [CLEC4L_M]
Mannose-capped lipoarabinomannan -> 123635417 [CLEC4L_M]/123635437 [CLEC4L_M]
C3 -> CR1
Calcitriol -> VDR
Triacylated phosphatidyl-myo-inositol dimannoside/Tetraacylated phosphatidyl-myo-inositol dimannoside/Triacylated phosphatidyl-myo-inositol hexamannoside -> the complex of ITGB2/123630775 [ITGB2] + ITGAM
C3 -> the complex of 123632034 [ITGAX] + ITGB2/123630775 [ITGB2]; the complex of ITGB2/123630775 [ITGB2] + ITGAM
1-Phosphatidyl-D-myo-inositol -> PIK3C3
the complex of RAB5A/RAB5B/RAB5C + PIK3C3 -> 1-Phosphatidyl-1D-myo-inositol 3-phosphate
1-Phosphatidyl-1D-myo-inositol 3-phosphate -> EEA1 (indirect effect)
the complex of EEA1 + RAB5A/RAB5B/RAB5C -> RAB7A (indirect effect)
RAB7A -> CTSD; ATP6V0A1 group (ATP6V0A1, ATP6V0A4, ATP6V0A2, TCIRG1, ATP6V0D2, ATP6V0D1, ATP6V1H, ATP6AP1, ATP6V0C, ATP6V0B); LAMP2/LAMP1 (indirect effect)
Triacylated phosphatidyl-myo-inositol pentamannoside/Tetraacylated phosphatidyl-myo-inositol pentamannoside/Triacylated phosphatidyl-myo-inositol hexamannoside -> MRC1/MRC2/PLA2R1
MRC1/MRC2/PLA2R1 -> IL10; TGFB1/TGFB2/TGFB3 (indirect effect)
Mannose-capped lipoarabinomannan -| SPHK2/SPHK1 (indirect effect)
Mannose-capped lipoarabinomannan -> MRC1/MRC2/PLA2R1
Mannose-capped lipoarabinomannan -| the complex of ITGB2/123630775 [ITGB2] + ITGAM; the complex of 123632034 [ITGAX] + ITGB2/123630775 [ITGB2]
SPHK2/SPHK1 -> Sphingosine 1-phosphate
123643379 [IGH] group (123643379 [IGH], 123643441 [IGH], 123643449 [IGH], 123643456 [IGH], 123643464 [IGH]) -> FCGR1A/FCGR3A/123635230 [FCGR2B]
Calcium cation -> CALM2 group (CALM2, CALM1, CALML3, CALML5, CALML4, CALM3, CALML6, 123636681 [CALM])
CALM2 group -> CAMK2A group; PPP3CC group (PPP3CC, PPP3CB, PPP3CA, PPP3R1, PPP3R2)
CAMK2A group -> PIK3C3

## Genes
TNF (123631724): tumor necrosis factor [K03156]
TNFRSF1A (123640135): tumor necrosis factor receptor superfamily member 1A [K03158]
TRADD (123625188): tumor necrosis factor receptor type 1-associated DEATH domain protein isoform X1 [K03171]
FADD (123642797): FAS-associated death domain protein [K02373]
CASP8 (123643895): caspase-8 isoform X1 [K04398; EC 3.4.22.61]
CASP10 (123643896): caspase-10 [K04400; EC 3.4.22.63]
CASP3 (123638644): caspase-3 isoform X1 [K02187; EC 3.4.22.56]
BID (123640175): BH3-interacting domain death agonist [K04726]
BAX (123623846): apoptosis regulator BAX isoform X1 [K02159]
123638028: cytochrome c [K08738]
123645426: cytochrome c [K08738]
123638197: cytochrome c [K08738]
123639916: cytochrome c [K08738]
123647359: cytochrome c [K08738]
123650585: cytochrome c [K08738]
123620171: cytochrome c [K08738]
123643690: cytochrome c [K08738]
CASP9 (123635958): caspase-9 isoform X1 [K04399; EC 3.4.22.62]
APAF1 (123639404): apoptotic protease-activating factor 1 isoform X1 [K02084]
AKT2 (123624322): RAC-beta serine/threonine-protein kinase isoform X1 [K04456; EC 2.7.11.1]
AKT3 (123627566): RAC-gamma serine/threonine-protein kinase isoform X1 [K04456; EC 2.7.11.1]
AKT1 (123643797): RAC-alpha serine/threonine-protein kinase [K04456; EC 2.7.11.1]
BAD (123641429): bcl2-associated agonist of cell death isoform X1 [K02158]
BCL2 (123621883): apoptosis regulator Bcl-2 [K02161]
CAMK2A (123638072): calcium/calmodulin-dependent protein kinase type II subunit alpha [K04515; EC 2.7.11.17]
CAMK2B (123647608): calcium/calmodulin-dependent protein kinase type II subunit beta isoform X1 [K04515; EC 2.7.11.17]
CAMK2G (123650285): calcium/calmodulin-dependent protein kinase type II subunit gamma isoform X1 [K04515; EC 2.7.11.17]
CAMK2D (123627700): calcium/calmodulin-dependent protein kinase type II subunit delta isoform X1 [K04515; EC 2.7.11.17]
IFNG (123640661): interferon gamma [K04687]
IFNGR1 (123633306): interferon gamma receptor 1 [K05132]
IFNGR2 (123630699): interferon gamma receptor 2 [K05133]
JAK1 (123635562): tyrosine-protein kinase JAK1 [K11217; EC 2.7.10.2]
JAK2 (123646669): tyrosine-protein kinase JAK2 [K04447; EC 2.7.10.2]
STAT1 (123643619): signal transducer and activator of transcription 1-alpha/beta [K11220]
123632375: MHC class II transactivator-like isoform X1 [K08060; EC 2.7.11.1]
RFX5 (123633973): DNA-binding protein RFX5 [K08061]
RFXANK (123638339): DNA-binding protein RFXANK isoform X1 [K08062]
RFXAP (123649092): regulatory factor X-associated protein [K08063]
NFYA (123632895): nuclear transcription factor Y subunit alpha isoform X1 [K08064]
NFYB (123639359): nuclear transcription factor Y subunit beta isoform X1 [K08065]
NFYC (123635688): nuclear transcription factor Y subunit gamma isoform X1 [K08066]
CREB1 (123644073): cyclic AMP-responsive element-binding protein 1 isoform X1 [K05870]
123631796: mamu class II histocompatibility antigen, DR alpha chain [K06752]
123631797: HLA class II histocompatibility antigen, DRB1 beta chain-like [K06752]
123631798: HLA class II histocompatibility antigen, DQ alpha 2 chain [K06752]
123631799: HLA class II histocompatibility antigen, DQ beta 1 chain-like [K06752]
123631804: HLA class II histocompatibility antigen, DO beta chain isoform X1 [K06752]
123631807: HLA class II histocompatibility antigen, DM beta chain [K06752]
123631808: HLA class II histocompatibility antigen, DM alpha chain isoform X1 [K06752]
123631809: HLA class II histocompatibility antigen, DO alpha chain isoform X1 [K06752]
123631812: HLA class II histocompatibility antigen, DP alpha 1 chain isoform X1 [K06752]
123631813: HLA class II histocompatibility antigen, DP beta 1 chain-like isoform X1 [K06752]
123631814: HLA class II histocompatibility antigen, DP beta 1 chain [K06752]
CD74 (123638068): HLA class II histocompatibility antigen gamma chain isoform X1 [K06505]
CREBBP (123632318): CREB-binding protein isoform X1 [K04498; EC 2.3.1.48]
EP300 (123640316): histone acetyltransferase p300 [K04498; EC 2.3.1.48]
IL10 (123627137): interleukin-10 isoform X1 [K05443]
IL10RA (123641528): interleukin-10 receptor subunit alpha [K05134]
IL10RB (123630695): interleukin-10 receptor subunit beta [K05135]
CTSS (123633923): cathepsin S [K01368; EC 3.4.22.27]
CLEC4E (123640070): LOW QUALITY PROTEIN: C-type lectin domain family 4 member E [K10059]
FCER1G (123635221): high affinity immunoglobulin epsilon receptor subunit gamma [K07983]
CLEC7A (123640019): C-type lectin domain family 7 member A isoform X1 [K10074]
SRC (123622361): proto-oncogene tyrosine-protein kinase Src [K05704; EC 2.7.10.2]
SYK (123646461): tyrosine-protein kinase SYK isoform X1 [K05855; EC 2.7.10.2]
CARD9 (123645793): caspase recruitment domain-containing protein 9 isoform X1 [K12794]
MALT1 (123621595): mucosa-associated lymphoid tissue lymphoma translocation protein 1 isoform X1 [K07369; EC 3.4.22.-]
BCL10 (123635459): B-cell lymphoma/leukemia 10 [K07368]
NOD2 (123625037): nucleotide-binding oligomerization domain-containing protein 2 isoform X1 [K10165]
RIPK2 (123645000): receptor-interacting serine/threonine-protein kinase 2 [K08846; EC 2.7.11.1]
HSPA9 (123637825): stress-70 protein, mitochondrial [K04043]
HSPD1 (123643337): 60 kDa heat shock protein, mitochondrial [K04077; EC 5.6.1.7]
LBP (123622343): lipopolysaccharide-binding protein isoform X1 [K05399]
TLR2 (123638501): toll-like receptor 2 [K10159]
123637364: toll-like receptor 6 [K05398]
123637365: toll-like receptor 6 [K10169]
TLR4 (123646094): toll-like receptor 4 [K10160]
CD14 (123637863): monocyte differentiation antigen CD14 [K04391]
TIRAP (123641582): toll-interleukin 1 receptor (TIR) domain-containing adaptor protein [K05403]
MYD88 (123627174): myeloid differentiation primary response protein MyD88 [K04729]
IRAK4 (123639836): interleukin-1 receptor-associated kinase 4 isoform X1 [K04733; EC 2.7.11.1]
IRAK1 (123628474): interleukin-1 receptor-associated kinase 1 [K04730; EC 2.7.11.1]
IRAK2 (123623057): interleukin-1 receptor-associated kinase-like 2 isoform X1 [K04731; EC 2.7.11.1]
TRAF6 (123642600): TNF receptor-associated factor 6 [K03175; EC 2.3.2.27]
NFKB1 (123627206): nuclear factor NF-kappa-B p105 subunit isoform X1 [K02580]
RELA (123641353): transcription factor p65 isoform X1 [K04735]
MAPK14 (123632869): mitogen-activated protein kinase 14 isoform X1 [K04441; EC 2.7.11.24]
MAPK13 (123632871): mitogen-activated protein kinase 13 [K04441; EC 2.7.11.24]
MAPK12 (123640770): mitogen-activated protein kinase 12 [K04441; EC 2.7.11.24]
MAPK11 (123640771): mitogen-activated protein kinase 11 isoform X1 [K04441; EC 2.7.11.24]
MAPK3 (123632778): mitogen-activated protein kinase 3 isoform X1 [K04371; EC 2.7.11.24]
MAPK1 (123626228): mitogen-activated protein kinase 1 [K04371; EC 2.7.11.24]
MAPK9 (123621799): mitogen-activated protein kinase 9 isoform X1 [K04440; EC 2.7.11.24]
MAPK8 (123650465): mitogen-activated protein kinase 8 isoform X1 [K04440; EC 2.7.11.24]
MAPK10 (123627295): mitogen-activated protein kinase 10 isoform X1 [K04440; EC 2.7.11.24]
NOS2 (123620296): nitric oxide synthase, inducible [K13241; EC 1.14.13.39]
IL6 (123646908): interleukin-6 [K05405]
IL12A (123646097): interleukin-12 subunit alpha [K05406]
IL12B (123638007): interleukin-12 subunit beta [K05425]
IL18 (123641690): interleukin-18 [K05482]
IL23A (123639651): interleukin-23 subunit alpha [K05426]
IL1A (123636470): interleukin-1 alpha [K04383]
IL1B (123637166): interleukin-1 beta [K04519]
CEBPB (123622718): CCAAT/enhancer-binding protein beta [K10048]
CEBPG (123624275): CCAAT/enhancer-binding protein gamma isoform X1 [K10049]
TLR9 (123623201): toll-like receptor 9 [K10161]
123645632: interferon alpha [K05414]
123645638: interferon alpha [K05414]
123645752: interferon alpha [K05414]
123645754: interferon alpha [K05414]
123645755: interferon alpha [K05414]
123645758: interferon alpha [K05414]
123646712: interferon alpha [K05414]
IFNB1 (123646249): interferon beta [K05415]
123635417: CD209 antigen-like protein 2 isoform X1 [K06563]
123635437: LOW QUALITY PROTEIN: CD209 antigen-like [K06563]
ARHGEF12 (123641456): rho guanine nucleotide exchange factor 12 isoform X1 [K07532]
RHOA (123623278): transforming protein RhoA [K04513]
123643616: transforming protein RhoA-like [K04513]
LSP1 (123642911): lymphocyte-specific protein 1 isoform X1 [K14957]
PLK3 (123634221): serine/threonine-protein kinase PLK3 [K08862; EC 2.7.11.21]
KSR1 (123620298): kinase suppressor of Ras 1 isoform X1 [K14958]
RAF1 (123638125): RAF proto-oncogene serine/threonine-protein kinase isoform X1 [K04366; EC 2.7.11.1]
TGFB1 (123624079): transforming growth factor beta-1 proprotein isoform X1 [K13375]
TGFB2 (123626839): transforming growth factor beta-2 proprotein isoform X1 [K13376]
TGFB3 (123646462): transforming growth factor beta-3 proprotein isoform X1 [K13377]
123639587: 25-hydroxyvitamin D-1 alpha hydroxylase, mitochondrial [K07438; EC 1.14.15.18]
VDR (123640468): vitamin D3 receptor [K08539]
CAMP (123623322): cathelicidin antimicrobial peptide [K13916]
C3 (123635930): complement C3 [K03990]
CR1 (123626890): complement receptor type 1 isoform X1 [K04011]
123632034: LOW QUALITY PROTEIN: integrin alpha-X-like [K06462]
123630775: LOW QUALITY PROTEIN: integrin beta-2-like [K06464]
ITGB2 (123630818): integrin beta-2 [K06464]
ITGAM (123632686): integrin alpha-M isoform X1 [K06461]
MRC1 (123625713): macrophage mannose receptor 1 [K06560]
MRC2 (123620577): C-type mannose receptor 2 isoform X1 [K06560]
PLA2R1 (123643520): secretory phospholipase A2 receptor [K06560]
SPHK2 (123623864): sphingosine kinase 2 isoform X1 [K04718; EC 2.7.1.91]
SPHK1 (123620485): sphingosine kinase 1 isoform X1 [K04718; EC 2.7.1.91]
CALM2 (123636893): calmodulin-2 [K02183]
CALM1 (123645611): calmodulin-1 [K02183]
CALML3 (123623035): calmodulin-like protein 3 [K02183]
CALML5 (123623036): calmodulin-like protein 5 [K02183]
CALML4 (123631755): calmodulin-like protein 4 [K02183]
CALM3 (123623919): calmodulin-3 [K02183]
CALML6 (123634905): LOW QUALITY PROTEIN: calmodulin-like protein 6 [K02183]
123636681: calmodulin-alpha-like [K02183]
PIK3C3 (123621514): phosphatidylinositol 3-kinase catalytic subunit type 3 isoform X1 [K00914; EC 2.7.1.137]
RAB5A (123628394): ras-related protein Rab-5A isoform X1 [K07887]
RAB5B (123639672): ras-related protein Rab-5B [K07888]
RAB5C (123620954): ras-related protein Rab-5C [K07889]
EEA1 (123639450): early endosome antigen 1 isoform X1 [K12478]
RAB7A (123625652): LOW QUALITY PROTEIN: ras-related protein Rab-7a [K07897; EC 3.6.5.2]
CTSD (123642904): cathepsin D [K01379; EC 3.4.23.5]
ATP6V0A1 (123620962): V-type proton ATPase 116 kDa subunit a1 isoform X1 [K02154]
ATP6V0A4 (123647669): V-type proton ATPase 116 kDa subunit a isoform X1 [K02154]
ATP6V0A2 (123626127): V-type proton ATPase 116 kDa subunit a2 [K02154]
TCIRG1 (123642821): V-type proton ATPase 116 kDa subunit a3 [K02154]
ATP6V0D2 (123644814): V-type proton ATPase subunit d 2 [K02146]
ATP6V0D1 (123625207): V-type proton ATPase subunit d 1 [K02146]
ATP6V1H (123644739): V-type proton ATPase subunit H isoform X1 [K02144]
ATP6AP1 (123628492): V-type proton ATPase subunit S1 isoform X1 [K03662]
ATP6V0C (123631502): V-type proton ATPase 16 kDa proteolipid subunit [K02155]
ATP6V0B (123634235): V-type proton ATPase 21 kDa proteolipid subunit isoform X1 [K03661]
LAMP2 (123628798): lysosome-associated membrane glycoprotein 2 isoform X1 [K06528]
LAMP1 (123648819): lysosome-associated membrane glycoprotein 1 [K06528]
PPP3CC (123626515): serine/threonine-protein phosphatase 2B catalytic subunit gamma isoform isoform X1 [K04348; EC 3.1.3.16]
PPP3CB (123650296): serine/threonine-protein phosphatase 2B catalytic subunit beta isoform isoform X1 [K04348; EC 3.1.3.16]
PPP3CA (123627290): serine/threonine-protein phosphatase 2B catalytic subunit alpha isoform isoform X1 [K04348; EC 3.1.3.16]
PPP3R1 (123636996): calcineurin subunit B type 1 [K06268]
PPP3R2 (123645740): calcineurin subunit B type 2 [K06268]
CORO1A (123632780): coronin-1A [K13882]
123643379: LOW QUALITY PROTEIN: uncharacterized protein LOC123643379 [K06856]
123643441: immunoglobulin gamma-1 heavy chain-like [K06856]
123643449: immunoglobulin delta heavy chain-like [K06856]
123643456: immunoglobulin epsilon heavy chain-like [K06856]
123643464: uncharacterized protein LOC123643464 [K06856]
FCGR1A (123633892): high affinity immunoglobulin gamma Fc receptor I isoform X1 [K06498]
123635230: low affinity immunoglobulin gamma Fc region receptor II-b-like isoform X1 [K12560]
FCGR3A (123635228): low affinity immunoglobulin gamma Fc region receptor III-A isoform X1 [K06463]

## Compounds on the reference map, across all species
Calcium cation; Lipopolysaccharide; 1-Phosphatidyl-D-myo-inositol; Calcidiol; Calcitriol; 1-Phosphatidyl-1D-myo-inositol 3-phosphate; Sphingosine 1-phosphate; Trehalose-6,6'-dibehenate; Mycobacterial trehalose dimycolate; Lipomannan; Triacylated phosphatidyl-myo-inositol pentamannoside; Triacylated phosphatidyl-myo-inositol hexamannoside; Triacylated phosphatidyl-myo-inositol dimannoside; Tetraacylated phosphatidyl-myo-inositol dimannoside; Tetraacylated phosphatidyl-myo-inositol hexamannoside; Tetraacylated phosphatidyl-myo-inositol pentamannoside; Lipoarabinomannan; Mannose-capped lipoarabinomannan

## Related pathways
MAPK signaling pathway; Apoptosis; Antigen processing and presentation; Toll-like receptor signaling pathway; NOD-like receptor signaling pathway; JAK-STAT signaling pathway
